Organism: Triticum turgidum
Source: MapMan bin assignment (PLAZA 5.0)

Genes assigned to this bin (4):
TRITD7Av1G045210, TRITD7Bv1G018900, TRITD2Bv1G097780, TRITD2Av1G102980

MapMan bin: Chromatin organisation > nucleosome remodeling > CHD chromatin remodeling activities > CHD3-type chromatin remodeling factor (PKL/PKR)
Identifier: 12.4.7.2
Parent bin: Chromatin organisation > nucleosome remodeling > CHD chromatin remodeling activities
